Capsule polysaccharide biosynthesis in Carnobacterium divergens DSM 20623

Class: Capsule biogenesis. Proteins placed by automatic annotation (unreviewed entries).

Member: non-specific protein-tyrosine kinase (EC 2.7.10.2). Genes: IV74_GL000433 (A0A0R2HXK1), IV74_GL000671 (A0A0R2I6Y6)
  L-tyrosyl-[protein] + ATP = O-phospho-L-tyrosyl-[protein] + ADP + H(+) [RHEA:10596]
